EMBL GEMs Porphyromonas macacae DSM 20710 JCM 13914: Glutamate metabolism
Organism: Porphyromonas macacae DSM 20710 JCM 13914
6 reactions and 4 genes.
The model file names no subsystems; reactions are grouped by the subsystem or pathway that their identifiers have in BiGG, VMH, KEGG or MetaCyc, so a group may be only a fragment of its pathway.

1. Glutaminase (GLUNpp), EC 6.3.5.5
   L-Glutamine + H2O → L-Glutamate + Ammonium  (periplasm)
   Genes: WP_018361063.1 or WP_026215977.1

2. Glutamine synthetase (GLNS), EC 6.3.1.2
   ATP + L-Glutamate + Ammonium → ADP + L-Glutamine + H+ + Phosphate  (cytosol)

3. Glutaminase (GLUN), EC 6.3.5.5
   L-Glutamine + H2O → L-Glutamate + Ammonium  (cytosol)
   Genes: WP_026215977.1

4. Glutamate Decarboxylase (GLUDC), EC 4.1.1.15
   L-Glutamate + H+ → 4-Aminobutanoate + CO2  (cytosol)
   Genes: WP_018359773.1

5. Glutamate dehydrogenase  NAD (GLUDxi), EC 1.4.1.4
   L-Glutamate + H2O + Nicotinamide adenine dinucleotide → 2-Oxoglutarate + H+ + Nicotinamide adenine dinucleotide - reduced + Ammonium  (cytosol)
   Genes: WP_018360544.1

6. Glutamate dehydrogenase (NADP) (GLUDy), EC 1.4.1.4
   L-Glutamate + H2O + Nicotinamide adenine dinucleotide phosphate ⇌ 2-Oxoglutarate + H+ + Nicotinamide adenine dinucleotide phosphate - reduced + Ammonium  (cytosol)
   Genes: WP_018360544.1